Glycine biosynthesis in Pseudoclavibacter endophyticus

Class: Amino-acid biosynthesis. Proteins placed by automatic annotation (unreviewed entries).

Sub-pathway: glycine from L-serine
Step 1 of 1: glycine hydroxymethyltransferase (EC 2.1.2.1). Genes: glyA (F8O04_04645, A0A6H9WL51), glyA (F8O04_03550, A0A6H9WUX5)
  (6R)-5,10-methylene-5,6,7,8-tetrahydrofolate + glycine + H2O = (6S)-5,6,7,8-tetrahydrofolate + L-serine [RHEA:15481]
